One subsystem of EMBL GEMs Devosia lucknowensis L15, a genome-scale metabolic model of Devosia lucknowensis L15: 102 reactions and 78 genes.
The model file names no subsystems; reactions are grouped by the subsystem or pathway that their identifiers have in BiGG, VMH, KEGG or MetaCyc, so a group may be only a fragment of its pathway.

reaction | equation | compartment | EC | gene rule | PMID
4-amino-4-deoxychorismate synthase | Chorismate + L-Glutamine => 4-amino-4-deoxychorismate + L-Glutamate | cytosol | 2.6.1.85 | WP_086471573.1 | -
4-aminobenzoate synthase | 4-amino-4-deoxychorismate => 4-Aminobenzoate + H+ + Pyruvate | cytosol | 4.1.3.38 | WP_086469088.1 or WP_086471573.1 | -
Dihydropteroate synthase | 4-Aminobenzoate + 6-hydroxymethyl-dihydropterin pyrophosphate => Dihydropteroate + Diphosphate | cytosol | 2.5.1.15 | WP_086469586.1 | -
Dihydrofolate synthase | ATP + Dihydropteroate + L-Glutamate => ADP + 7,8-Dihydrofolate + H+ + Phosphate | cytosol | 6.3.2.17 | WP_086469586.1 or WP_086471997.1 | -
Dihydrofolate reductase | 7,8-Dihydrofolate + H+ + Nicotinamide adenine dinucleotide phosphate - reduced <=> Nicotinamide adenine dinucleotide phosphate + 5,6,7,8-Tetrahydrofolate | cytosol | 1.5.1.3 | WP_086469971.1 | -
1-deoxy-D-xylulose 5-phosphate synthase | Glyceraldehyde 3-phosphate + H+ + Pyruvate => CO2 + 1-deoxy-D-xylulose 5-phosphate | cytosol | 2.2.1.7 | WP_086470621.1 | -
1-deoxy-D-xylulose reductoisomerase | 1-deoxy-D-xylulose 5-phosphate + H+ + Nicotinamide adenine dinucleotide phosphate - reduced => 2-C-methyl-D-erythritol 4-phosphate + Nicotinamide adenine dinucleotide phosphate | cytosol | 1.1.1.267 | - | -
2-C-methyl-D-erythritol 4-phosphate cytidylyltransferase | 2-C-methyl-D-erythritol 4-phosphate + CTP + H+ => 4-(cytidine 5'-diphospho)-2-C-methyl-D-erythritol + Diphosphate | cytosol | 2.7.7.60 | - | -
4-(cytidine 5'-diphospho)-2-C-methyl-D-erythritol kinase | 4-(cytidine 5'-diphospho)-2-C-methyl-D-erythritol + ATP => 2-phospho-4-(cytidine 5'-diphospho)-2-C-methyl-D-erythritol + ADP + H+ | cytosol | 2.7.1.148 | WP_086468777.1 | -
2-C-methyl-D-erythritol 2,4-cyclodiphosphate synthase | 2-phospho-4-(cytidine 5'-diphospho)-2-C-methyl-D-erythritol => 2-C-methyl-D-erythritol 2,4-cyclodiphosphate + CMP | cytosol | 4.6.1.12 | WP_086469427.1 | -
2C-methyl-D-erythritol 2,4 cyclodiphosphate dehydratase | 2-C-methyl-D-erythritol 2,4-cyclodiphosphate + Nicotinamide adenine dinucleotide - reduced => 1-hydroxy-2-methyl-2-(E)-butenyl 4-diphosphate + H2O + Nicotinamide adenine dinucleotide | cytosol | - | WP_086471853.1 | -
1-hydroxy-2-methyl-2-(E)-butenyl 4-diphosphate reductase (dmpp) | H+ + 1-hydroxy-2-methyl-2-(E)-butenyl 4-diphosphate + Nicotinamide adenine dinucleotide - reduced => Dimethylallyl diphosphate + H2O + Nicotinamide adenine dinucleotide | cytosol | 1.17.1.2 | WP_086468790.1 or WP_086471482.1 | -
Dimethylallyltranstransferase | Dimethylallyl diphosphate + Isopentenyl diphosphate => Geranyl diphosphate + Diphosphate | cytosol | 2.5.1.1 | WP_086470756.1 or WP_086471859.1 | -
Geranyltranstransferase | Geranyl diphosphate + Isopentenyl diphosphate => Farnesyl diphosphate + Diphosphate | cytosol | 2.5.1.10 | WP_086469506.1 or WP_086470756.1 or WP_086471859.1 | -
Heme O synthase | Farnesyl diphosphate + H2O + Protoheme => Heme O + Diphosphate | cytosol | 2.5.1.- | WP_086468743.1 | -
Octaprenyl pyrophosphate synthase | Farnesyl diphosphate + 5 Isopentenyl diphosphate => All-trans-Octaprenyl diphosphate + 5 Diphosphate | cytosol | 2.5.1.90 | WP_086470756.1 | -
1,4-dihydroxy-2-naphthoate octaprenyltransferase | 1,4-Dihydroxy-2-naphthoate + All-trans-Octaprenyl diphosphate => 2-Demethylmenaquinone 8 + CO2 + H+ + Diphosphate | cytosol | - | - | -
Undecaprenyl diphosphate synthase | Farnesyl diphosphate + 8 Isopentenyl diphosphate => 8 Diphosphate + Undecaprenyl diphosphate | cytosol | 2.5.1, 2.5.1.31, 2.5.1. | WP_086469367.1 | -
Isopentenyl-diphosphate D-isomerase | Isopentenyl diphosphate <=> Dimethylallyl diphosphate | cytosol | 5.3.3.2 | WP_086469510.1 | -
1-hydroxy-2-methyl-2-(E)-butenyl 4-diphosphate reductase (ipdp) | H+ + 1-hydroxy-2-methyl-2-(E)-butenyl 4-diphosphate + Nicotinamide adenine dinucleotide - reduced => H2O + Isopentenyl diphosphate + Nicotinamide adenine dinucleotide | cytosol | 1.17.1.2 | WP_086468790.1 or WP_086471482.1 | -
Pyridoxine 5'-phosphate synthase | 1-deoxy-D-xylulose 5-phosphate + Nicotinamide adenine dinucleotide + O-Phospho-4-hydroxy-L-threonine => CO2 + H+ + 2 H2O + Nicotinamide adenine dinucleotide - reduced + Pyridoxine 5'-phosphate + Phosphate | cytosol | - | WP_086469093.1 and WP_086469960.1 | -
Pyridoxine 5'-phosphate oxidase | O2 + Pyridoxine 5'-phosphate => Hydrogen peroxide + Pyridoxal 5'-phosphate | cytosol | 1.4.3.5 | WP_086468649.1 | -
D-alanine transaminase | D-Alanine + Pyridoxal 5'-phosphate => Pyridoxamine 5'-phosphate + Pyruvate | cytosol | - | WP_086470157.1 or WP_086470792.1 | -
Pyridoxamine 5'-phosphate oxidase | H2O + O2 + Pyridoxamine 5'-phosphate => Hydrogen peroxide + Ammonium + Pyridoxal 5'-phosphate | cytosol | 1.4.3.5 | WP_086468649.1 | -
Alanine transaminase | L-Alanine + Pyridoxal 5'-phosphate => Pyridoxamine 5'-phosphate + Pyruvate | cytosol | - | WP_086470157.1 or WP_086470792.1 | -
Glutamyl-tRNA synthetase | ATP + L-Glutamate + TRNA (Glu) => AMP + L-Glutamyl-tRNA(Glu) + Diphosphate | cytosol | 6.1.1.24 | WP_086468974.1 or WP_086469375.1 | -
Glutamyl-tRNA reductase | L-Glutamyl-tRNA(Glu) + H+ + Nicotinamide adenine dinucleotide phosphate - reduced => L-Glutamate 1-semialdehyde + Nicotinamide adenine dinucleotide phosphate + TRNA (Glu) | cytosol | 1.2.1.70 | - | -
Glutamate-1-semialdehyde aminotransferase | L-Glutamate 1-semialdehyde <=> 5-Amino-4-oxopentanoate | cytosol | 5.4.3.8 | - | -
Porphobilinogen synthase | 2 5-Amino-4-oxopentanoate => H+ + 2 H2O + Porphobilinogen | cytosol | 4.2.1.24 | WP_086469143.1 | -
Hydroxymethylbilane synthase | H2O + 4 Porphobilinogen => Hydroxymethylbilane + 4 Ammonium | cytosol | 4.3.1.8 | - | -
Uroporphyrinogen-III synthase | Hydroxymethylbilane => H2O + Uroporphyrinogen III | cytosol | 4.2.1.75 | WP_086468711.1 | -
Uroporphyrinogen methyltransferase | 2 S-Adenosyl-L-methionine + Uroporphyrinogen III => 2 S-Adenosyl-L-homocysteine + Dihydrosirohydrochlorin + H+ | cytosol | 2.1.1.107 | WP_086468711.1 or WP_086469841.1 | -
Sirohydrochlorin dehydrogenase (NAD) | Dihydrosirohydrochlorin + Nicotinamide adenine dinucleotide => H+ + Nicotinamide adenine dinucleotide - reduced + Sirohydrochlorin | cytosol | 1.3.1.76 | WP_086468711.1 or WP_086469841.1 | -
Sirohydrochlorin ferrochelatase | Fe2+ + Sirohydrochlorin => 3 H+ + Siroheme | cytosol | 4.99.1.4 | WP_086468711.1 or WP_086469841.1 | -
Uroporphyrinogen decarboxylase (uroporphyrinogen III) | 4 H+ + Uroporphyrinogen III => 4 CO2 + Coproporphyrinogen III | cytosol | 4.1.1.37 | WP_086471611.1 | -
Coproporphyrinogen oxidase (O2 required) | Coproporphyrinogen III + 2 H+ + O2 => 2 CO2 + 2 H2O + Protoporphyrinogen IX | cytosol | 1.3.3.3 | WP_086470253.1 | -
Protoporphyrinogen oxidase (aerobic) | 1.5 O2 + Protoporphyrinogen IX => 3 H2O + Protoporphyrin | cytosol | 1.3.3.4 | WP_086471612.1 or WP_086471937.1 | -
Ferrochelatase | Fe2+ + Protoporphyrin => 2 H+ + Protoheme | cytosol | 4.99.1.1 | WP_086470199.1 | -
Oxygen Independent coproporphyrinogen-III oxidase | 2 S-Adenosyl-L-methionine + Coproporphyrinogen III => 2 CO2 + 2 5'-Deoxyadenosine + 2 L-Methionine + Protoporphyrinogen IX | cytosol | 1.3.99.22 | WP_086471567.1 | -
5'-deoxyadenosine nuclosidase | 5'-Deoxyadenosine + H2O => 5'-deoxyribose + Adenine | cytosol | - | - | -
O-Phospho-4-hydroxy-L-threonine:2-oxoglutarate aminotransferase | L-Glutamate + 2-Oxo-3-hydroxy-4-phosphobutanoate <=> 2-Oxoglutarate + O-Phospho-4-hydroxy-L-threonine | cytosol | 2.6.1.52 | - | -
4-Hydroxy-L-threonine synthase | H2O + O-Phospho-4-hydroxy-L-threonine => 4-Hydroxy-L-threonine + Phosphate | cytosol | 4.2.3.1 | WP_086468748.1 | -
4-Hydroxy-L-threonine kinase | 4-Hydroxy-L-threonine + ATP => ADP + H+ + O-Phospho-4-hydroxy-L-threonine | cytosol | 2.7.1 | - | -
S-adenosylmethione:2-demthylmenaquinole methyltransferase (menaquinone 8) | 2-Demethylmenaquinol 8 + S-Adenosyl-L-methionine => S-Adenosyl-L-homocysteine + H+ + Menaquinol 8 | cytosol | 2.1.1.163 | WP_086471385.1 | -
L-aspartate oxidase | L-Aspartate + Ubiquinone-8 => H+ + Iminoaspartate + Ubiquinol-8 | cytosol | - | WP_086470680.1 | -
Quinolinate synthase | Dihydroxyacetone phosphate + Iminoaspartate => 2 H2O + Phosphate + Quinolinate | cytosol | 2.5.1.72 | WP_086470697.1 | -
Nicotinate-nucleotide diphosphorylase (carboxylating) | 2 H+ + 5-Phospho-alpha-D-ribose 1-diphosphate + Quinolinate => CO2 + Nicotinate D-ribonucleotide + Diphosphate | cytosol | 2.4.2.19 | WP_086468991.1 | -
L-aspartate oxidase | L-Aspartate + Menaquinone 8 => H+ + Iminoaspartate + Menaquinol 8 | cytosol | - | WP_086470680.1 | -
L-aspartate oxidase | L-Aspartate + Fumarate => H+ + Iminoaspartate + Succinate | cytosol | 1.5.99 | WP_086470680.1 | -
L-aspartate oxidase | L-Aspartate + O2 => H+ + Hydrogen peroxide + Iminoaspartate | cytosol | 1.4.3.16 | WP_086470680.1 | -
Cobinamide adenyltransferase | ATP + Cobinamide + H+ <=> Adenosyl cobinamide + Inorganic triphosphate | cytosol | 2.5.1.17 | WP_086470746.1 | -
Cob(I)alamin adenosyltransferase | ATP + Cob(I)alamin + H+ <=> Adenosylcobalamin + Inorganic triphosphate | cytosol | 2.5.1.17 | WP_086470746.1 | -
Cobinamide adenyltransferase | ATP + Cobinamide + H2O => Adenosyl cobinamide + Phosphate + Diphosphate | cytosol | - | WP_086470746.1 | -
Cob(I)alamin adenosyltransferase | ATP + Cob(I)alamin + H2O => Adenosylcobalamin + Phosphate + Diphosphate | cytosol | 2.5.1.17 | WP_086470746.1 | -
Cyclic pyranopterin monophosphate synthase | GTP + H2O => Cyclic pyranopterin monophosphate + Diphosphate | cytosol | 4.1.99.18 | WP_086468965.1 and WP_086469383.1 | -
Molybdopterin synthase | Cyclic pyranopterin monophosphate + Cu2+ + 2 MoaD Protein with thiocarboxylate => 5 H+ + 2 MoaD Protein with carboxylate + Molybdopterin | cytosol | - | - | -
Molybdopterin synthase sulfurylase | ATP + H+ + MoaD Protein with carboxylate => MoaD Protein with bound AMP + Diphosphate | cytosol | - | WP_086471390.1 | -
MoaD sulfuration (nadh, assumed) | IscS with bound sulfur + MoaD Protein with bound AMP + Nicotinamide adenine dinucleotide - reduced => AMP + IscS sulfur acceptor protein + MoaD Protein with thiocarboxylate + Nicotinamide adenine dinucleotide | cytosol | - | - | -
ISC Cysteine desulfuration | L-Cysteine + IscS sulfur acceptor protein => L-Alanine + IscS with bound sulfur | cytosol | - | WP_086469307.1 | -
Molybdopterin adenylyltransferase | ATP + H+ + Molybdopterin => Adenylated molybdopterin + Diphosphate | cytosol | 2.7.7.75 | WP_086468772.1 | -
Bis-molybdenum cofactor synthase | Molybdenum cofactor + Adenylated molybdopterin => AMP + Bis-molybdenum cofactor + Cu2+ | cytosol | - | WP_086470816.1 | -
Bis-molybdopterin guanine dinucleotide synthase (single GDP) | Bis-molybdenum cofactor + GTP + H+ => Bis-molybdopterin mono-guanine dinucleotide + Diphosphate | cytosol | - | WP_086469258.1 | -
Bis-molybdopterin guanine dinucleotide synthase | Bis-molybdopterin mono-guanine dinucleotide + GTP + H+ => Bis-molybdopterin guanine dinucleotide + Diphosphate | cytosol | - | WP_086469258.1 | -
Molybdenum cofactor synthase | 2 H+ + Molybdate + Adenylated molybdopterin => AMP + Cu2+ + H2O + Molybdenum cofactor | cytosol | - | WP_086470816.1 | -
Erythrose 4-phosphate dehydrogenase | D-Erythrose 4-phosphate + H2O + Nicotinamide adenine dinucleotide <=> 4-Phospho-D-erythronate + 2 H+ + Nicotinamide adenine dinucleotide - reduced | cytosol | 1.2.1.72 | WP_086470465.1 | -
Erythronate 4-phosphate (4per) dehydrogenase | 4-Phospho-D-erythronate + Nicotinamide adenine dinucleotide <=> H+ + Nicotinamide adenine dinucleotide - reduced + 2-Oxo-3-hydroxy-4-phosphobutanoate | cytosol | 1.1.1.290 | - | -
FAD reductase | Flavin adenine dinucleotide oxidized + H+ + Nicotinamide adenine dinucleotide - reduced => Flavin adenine dinucleotide reduced + Nicotinamide adenine dinucleotide | cytosol | 1.5.1.45 | WP_086470776.1 | -
GDP diphosphokinase | ATP + GDP => AMP + H+ + Guanosine 3',5'-bis(diphosphate) | cytosol | 2.7.6.5 | WP_086469131.1 | -
Guanosine-3',5'-bis(diphosphate) 3'-diphosphatase | H2O + Guanosine 3',5'-bis(diphosphate) => GDP + Diphosphate | cytosol | 3.1.7.2 | WP_086469419.1 | -
Glutathione oxidoreductase | Oxidized glutathione + H+ + Nicotinamide adenine dinucleotide phosphate - reduced <=> 2 Reduced glutathione + Nicotinamide adenine dinucleotide phosphate | cytosol | 1.8.1.7 | WP_086468969.1 | -
Formaldehyde glutathione ligase (spontaneous) | Formaldehyde + Reduced glutathione <=> Hydroxymethylglutathione | cytosol | 4.4.1.22 | none (spontaneous) | -
Formaldehyde dehydrogenase | Hydroxymethylglutathione + Nicotinamide adenine dinucleotide <=> S-Formylglutathione + H+ + Nicotinamide adenine dinucleotide - reduced | cytosol | 1.1.1, 1.1.1.284 | WP_086469697.1 | -
S-Formylglutathione hydralase | S-Formylglutathione + H2O => Formate + Reduced glutathione + H+ | cytosol | 3.1.2.12 | - | -
GTP cyclohydrolase I | GTP + H2O => 2-Amino-4-hydroxy-6-(erythro-1,2,3-trihydroxypropyl)dihydropteridine triphosphate + Formate + H+ | cytosol | 3.5.4.16 | WP_086469719.1 | -
Dihydroneopterin triphosphate pyrophosphatase | 2-Amino-4-hydroxy-6-(erythro-1,2,3-trihydroxypropyl)dihydropteridine triphosphate + H2O => Dihydroneopterin monophosphate + H+ + Diphosphate | cytosol | 3.6.1.67 | WP_086468798.1 or WP_086469940.1 or WP_086470961.1 or WP_086471757.1 | -
Dihydroneopterin monophosphate dephosphorylase | Dihydroneopterin monophosphate + H2O => Dihydroneopterin + Phosphate | cytosol | 3.6.1.- | WP_086469940.1 or WP_086470961.1 or WP_086471757.1 | -
Dihydroneopterin aldolase reversible | Dihydroneopterin <=> 6-hydroxymethyl dihydropterin + Glycolaldehyde | cytosol | 4.1.2.25 | WP_086468667.1 | -
6-hydroxymethyl-dihydropterin pyrophosphokinase | 6-hydroxymethyl dihydropterin + ATP => 6-hydroxymethyl-dihydropterin pyrophosphate + AMP + H+ | cytosol | 2.7.6.3 | WP_086469588.1 | -
GTP diphosphokinase | ATP + GTP => AMP + Guanosine 3'-diphosphate 5'-triphosphate + H+ | cytosol | 2.7.6.5 | WP_086469131.1 | -
Guanosine 3'-diphosphate 5'-triphosphate 3'-diphosphatase | Guanosine 3'-diphosphate 5'-triphosphate + H2O => GTP + Diphosphate | cytosol | 3.1.7.2 | WP_086469419.1 | -
3-methyl-2-oxobutanoate hydroxymethyltransferase | 3-Methyl-2-oxobutanoate + H2O + 5,10-Methylenetetrahydrofolate => 2-Dehydropantoate + 5,6,7,8-Tetrahydrofolate | cytosol | 2.1.2.11 | WP_086471799.1 | -
2-dehydropantoate 2-reductase | 2-Dehydropantoate + H+ + Nicotinamide adenine dinucleotide phosphate - reduced => Nicotinamide adenine dinucleotide phosphate + (R)-Pantoate | cytosol | 1.1.1.169 | WP_086469866.1 | -
Pantothenate synthase | Beta-Alanine + ATP + (R)-Pantoate => AMP + H+ + (R)-Pantothenate + Diphosphate | cytosol | 6.3.2.1 | WP_086471801.1 | -
Pantothenate kinase | ATP + (R)-Pantothenate => D-4'-Phosphopantothenate + ADP + H+ | cytosol | 2.7.1.33 | WP_086471591.1 | -
Phosphopantothenate-cysteine ligase | D-4'-Phosphopantothenate + CTP + L-Cysteine => N-((R)-4-Phosphopantothenoyl)-L-cysteine + CMP + H+ + Diphosphate | cytosol | 6.3.2.5 | WP_086471800.1 | -
Phosphopantothenoylcysteine decarboxylase | N-((R)-4-Phosphopantothenoyl)-L-cysteine + H+ => CO2 + Pantetheine 4'-phosphate | cytosol | 4.1.1.36 | WP_086471800.1 | -
Pantetheine-phosphate adenylyltransferase | ATP + H+ + Pantetheine 4'-phosphate => Dephospho-CoA + Diphosphate | cytosol | 2.7.7.3 | WP_086469562.1 | -
Dephospho-CoA kinase | ATP + Dephospho-CoA => ADP + Coenzyme A + H+ | cytosol | 2.7.1.24 | WP_086471608.1 | -
NAD diphosphatase | H2O + Nicotinamide adenine dinucleotide => AMP + 2 H+ + NMN | cytosol | 3.6.1.9 | WP_086470009.1 | -
Nicotinamide-nucleotide adenylyltransferase | ATP + H+ + NMN => Nicotinamide adenine dinucleotide + Diphosphate | cytosol | 2.7.7.18 | WP_086471762.1 | -
NAD kinase | ATP + Nicotinamide adenine dinucleotide => ADP + H+ + Nicotinamide adenine dinucleotide phosphate | cytosol | 2.7.1.23 | WP_086468822.1 | -
NAD synthase (nh3) | ATP + Deamino-NAD+ + Ammonium => AMP + H+ + Nicotinamide adenine dinucleotide + Diphosphate | cytosol | 6.3.1.5 | WP_086468973.1 | -
Nicotinamidase | H2O + Nicotinamide => Nicotinate + Ammonium | cytosol | 3.5.1.19 | WP_086471351.1 or WP_086471572.1 | -
Nicotinic acid mononucleotide pyrophosphorylase | ATP + H2O + Nicotinate + 5-Phospho-alpha-D-ribose 1-diphosphate => ADP + Nicotinate D-ribonucleotide + Phosphate + Diphosphate | cytosol | 6.3.4.21 | WP_086471487.1 | -
Naphthoate synthase | O-Succinylbenzoyl-CoA => Coenzyme A + 1,4-Dihydroxy-2-naphthoate | cytosol | 4.1.3.36 | - | -
Riboflavin kinase | ATP + Riboflavin => ADP + FMN + H+ | cytosol | 2.7.1.26 | WP_086468688.1 or WP_086471235.1 | -
FMN adenylyltransferase | ATP + FMN + H+ => Flavin adenine dinucleotide oxidized + Diphosphate | cytosol | 2.7.7.2 | WP_086468688.1 | -
FMN reductase | FMN + H+ + Nicotinamide adenine dinucleotide - reduced => Reduced FMN + Nicotinamide adenine dinucleotide | cytosol | 1.5.1.42 | WP_086469958.1 or WP_086471789.1 | -
FMN reductase | FMN + H+ + Nicotinamide adenine dinucleotide phosphate - reduced => Reduced FMN + Nicotinamide adenine dinucleotide phosphate | cytosol | 1.5.1.39 | WP_086469958.1 or WP_086471789.1 | -
Ribosylnicotinamide kinase | ATP + N Ribosylnicotinamide C11H15N2O5 => ADP + H+ + NMN | cytosol | 2.7.1.22 | WP_086470721.1 | -
Thiamine kinase | ATP + Thiamin => ADP + H+ + Thiamin monophosphate | cytosol | 2.7.1.89 | - | -
Thiamine-phosphate kinase | ATP + Thiamin monophosphate => ADP + Thiamine diphosphate | cytosol | 2.7.4.16 | - | -

Genes: WP_086468748.1, WP_086469088.1, WP_086471573.1, WP_086470157.1, WP_086470792.1, WP_086471385.1, WP_086470680.1, WP_086470816.1, WP_086469258.1, WP_086470746.1, WP_086468777.1, WP_086468965.1, WP_086469383.1, WP_086470253.1, WP_086471567.1, WP_086469971.1, WP_086469586.1, WP_086471997.1, WP_086468667.1, WP_086470756.1, WP_086471859.1, WP_086468790.1, WP_086471482.1, WP_086469940.1, WP_086470961.1, WP_086471757.1, WP_086468798.1, WP_086471608.1, WP_086469866.1, WP_086470621.1, WP_086470465.1, WP_086470776.1, WP_086469697.1, WP_086470199.1, WP_086468688.1, WP_086469958.1, WP_086471789.1, WP_086469131.1, WP_086469419.1, WP_086468974.1, WP_086469375.1, WP_086469506.1, WP_086468969.1, WP_086469719.1, WP_086468743.1, WP_086469588.1, WP_086469307.1, WP_086469510.1, WP_086471853.1, WP_086469427.1, WP_086471799.1, WP_086468772.1, WP_086471390.1, WP_086470009.1, WP_086468822.1, WP_086468973.1, WP_086471487.1, WP_086471762.1, WP_086471351.1, WP_086471572.1, WP_086468991.1, WP_086471801.1, WP_086468649.1, WP_086469093.1, WP_086469960.1, WP_086471591.1, WP_086469143.1, WP_086471800.1, WP_086471612.1, WP_086471937.1, WP_086469562.1, WP_086470697.1, WP_086471235.1, WP_086470721.1, WP_086468711.1, WP_086469841.1, WP_086469367.1, WP_086471611.1

Subsystem: Cofactor and Prosthetic Group Biosynthesis